Organism: Sesamum indicum
Source: PlantRegMap
Method: promoter motif matches that lie in conserved elements or pass the FunTFBS conservation filter

Targets with a functional binding site (FunTFBS) (331):
LOC105155429, LOC105155446, LOC105155576, LOC105155578, LOC105155720, LOC105155736, LOC105155793, LOC105155794, LOC105155796, LOC105155805, LOC105155876, LOC105155904, LOC105155995, LOC105156020, LOC105156186, LOC105156194, LOC105156330, LOC105156437, LOC105156453, LOC105156565, LOC105156642, LOC105156643, LOC105156658, LOC105156729, LOC105156779,
LOC105156801, LOC105157071, LOC105157083, LOC105157086, LOC105157149, LOC105157205, LOC105157218, LOC105157341, LOC105157355, LOC105157356, LOC105157416, LOC105157440, LOC105157619, LOC105157680, LOC105157749, LOC105157804, LOC105157837, LOC105157861, LOC105157893, LOC105157907, LOC105157922, LOC105157926, LOC105158027, LOC105158155, LOC105158187,
LOC105158190, LOC105158314, LOC105158380, LOC105158476, LOC105158477, LOC105158566, LOC105158598, LOC105158643, LOC105158779, LOC105158815, LOC105158875, LOC105159001, LOC105159315, LOC105159323, LOC105159327, LOC105159481, LOC105159506, LOC105159864, LOC105159935, LOC105160026, LOC105160050, LOC105160057, LOC105160088, LOC105160145, LOC105160179,
LOC105160264, LOC105160427, LOC105160434, LOC105160562, LOC105160572, LOC105160592, LOC105160671, LOC105160694, LOC105160876, LOC105161000, LOC105161084, LOC105161195, LOC105161718, LOC105161871, LOC105161880, LOC105161888, LOC105162010, LOC105162011, LOC105162018, LOC105162039, LOC105162174, LOC105162283, LOC105162297, LOC105162460, LOC105162461,
LOC105162568, LOC105162608, LOC105162664, LOC105162665, LOC105162687, LOC105162749, LOC105162782, LOC105162806, LOC105162823, LOC105162833, LOC105162866, LOC105162907, LOC105163279, LOC105163408, LOC105163445, LOC105163478, LOC105163511, LOC105163519, LOC105163563, LOC105163598, LOC105163704, LOC105163805, LOC105164113, LOC105164252, LOC105164264,
LOC105164303, LOC105164446, LOC105164494, LOC105164563, LOC105164688, LOC105164745, LOC105164759, LOC105164808, LOC105164813, LOC105164850, LOC105165043, LOC105165110, LOC105165134, LOC105165135, LOC105165262, LOC105165310, LOC105165325, LOC105165328, LOC105165329, LOC105165343, LOC105165431, LOC105165707, LOC105165719, LOC105165720, LOC105165739,
LOC105165772, LOC105165888, LOC105165932, LOC105165955, LOC105166109, LOC105166148, LOC105166159, LOC105166278, LOC105166325, LOC105166346, LOC105166396, LOC105166429, LOC105166499, LOC105166603, LOC105166734, LOC105166807, LOC105166878, LOC105166924, LOC105166936, LOC105166937, LOC105167016, LOC105167040, LOC105167202, LOC105167526, LOC105167593,
LOC105167603, LOC105167731, LOC105167751, LOC105168018, LOC105168019, LOC105168331, LOC105168480, LOC105168521, LOC105168613, LOC105168661, LOC105168710, LOC105168735, LOC105168736, LOC105169045, LOC105169244, LOC105169385, LOC105169422, LOC105169463, LOC105169524, LOC105169542, LOC105169726, LOC105169896, LOC105169898, LOC105169961, LOC105169973,
LOC105170020, LOC105170236, LOC105170251, LOC105170264, LOC105170306, LOC105170315, LOC105170478, LOC105170517, LOC105170669, LOC105170764, LOC105170804, LOC105170805, LOC105171017, LOC105171149, LOC105171161, LOC105171171, LOC105171186, LOC105171188, LOC105171199, LOC105171227, LOC105171236, LOC105171327, LOC105171541, LOC105171564, LOC105171565,
LOC105171652, LOC105171669, LOC105171715, LOC105171748, LOC105171750, LOC105171828, LOC105171939, LOC105172108, LOC105172130, LOC105172444, LOC105172477, LOC105172498, LOC105172543, LOC105172671, LOC105172762, LOC105172811, LOC105172933, LOC105172954, LOC105173065, LOC105173119, LOC105173128, LOC105173162, LOC105173282, LOC105173316, LOC105173411,
LOC105173513, LOC105173576, LOC105173599, LOC105173767, LOC105173785, LOC105173848, LOC105173978, LOC105174046, LOC105174062, LOC105174196, LOC105174506, LOC105174606, LOC105174646, LOC105174939, LOC105174960, LOC105175144, LOC105175353, LOC105175411, LOC105175423, LOC105175543, LOC105175700, LOC105175705, LOC105176063, LOC105176188, LOC105176192,
LOC105176326, LOC105176390, LOC105176398, LOC105176400, LOC105176633, LOC105176711, LOC105176743, LOC105177334, LOC105177337, LOC105177373, LOC105177435, LOC105177450, LOC105177452, LOC105177478, LOC105177633, LOC105177640, LOC105177674, LOC105177819, LOC105177821, LOC105177861, LOC105177919, LOC105178339, LOC105178382, LOC105178392, LOC105178415,
LOC105178627, LOC105178670, LOC105178742, LOC105178784, LOC105178794, LOC105178864, LOC105179032, LOC105179057, LOC105179098, LOC105179298, LOC105179347, LOC105179556, LOC105179668, LOC105179787, LOC105179843, LOC105179903, LOC105179904, LOC105179911, LOC105179920, LOC105179952, LOC105180037, LOC105180055, LOC105180202, rrn4.5, TRNAC-GCA,
TRNAD-GUC, TRNAL-CAA, TRNAM-CAU, TRNAN-GUU, TRNAR-CCG, TRNAS-CGA

Targets with a motif in a conserved element (510):
LOC105155178, LOC105155372, LOC105155386, LOC105155456, LOC105155466, LOC105155530, LOC105155533, LOC105155604, LOC105155712, LOC105155821, LOC105155863, LOC105155896, LOC105155935, LOC105155989, LOC105156111, LOC105156153, LOC105156285, LOC105156312, LOC105156319, LOC105156328, LOC105156350, LOC105156368, LOC105156376, LOC105156418, LOC105156419,
LOC105156487, LOC105156549, LOC105156637, LOC105156638, LOC105156722, LOC105156773, LOC105156808, LOC105156863, LOC105156961, LOC105157019, LOC105157058, LOC105157108, LOC105157131, LOC105157155, LOC105157157, LOC105157183, LOC105157202, LOC105157208, LOC105157250, LOC105157364, LOC105157391, LOC105157395, LOC105157400, LOC105157441, LOC105157513,
LOC105157571, LOC105157573, LOC105157625, LOC105157626, LOC105157660, LOC105157700, LOC105157701, LOC105157732, LOC105157777, LOC105157834, LOC105157848, LOC105157890, LOC105157941, LOC105158030, LOC105158033, LOC105158082, LOC105158260, LOC105158307, LOC105158316, LOC105158340, LOC105158345, LOC105158360, LOC105158384, LOC105158392, LOC105158424,
LOC105158457, LOC105158491, LOC105158529, LOC105158592, LOC105158671, LOC105158775, LOC105158923, LOC105159020, LOC105159086, LOC105159151, LOC105159214, LOC105159259, LOC105159280, LOC105159491, LOC105159580, LOC105159612, LOC105159618, LOC105159629, LOC105159762, LOC105159764, LOC105159949, LOC105160025, LOC105160043, LOC105160054, LOC105160140,
LOC105160180, LOC105160184, LOC105160204, LOC105160209, LOC105160220, LOC105160223, LOC105160328, LOC105160371, LOC105160372, LOC105160400, LOC105160409, LOC105160424, LOC105160446, LOC105160454, LOC105160490, LOC105160499, LOC105160687, LOC105160688, LOC105160690, LOC105160706, LOC105160736, LOC105160769, LOC105160770, LOC105160788, LOC105160809,
LOC105160812, LOC105160899, LOC105160906, LOC105160964, LOC105160973, LOC105160982, LOC105160985, LOC105160989, LOC105161062, LOC105161086, LOC105161111, LOC105161115, LOC105161265, LOC105161271, LOC105161291, LOC105161312, LOC105161319, LOC105161321, LOC105161410, LOC105161473, LOC105161493, LOC105161620, LOC105161711, LOC105161797, LOC105161847,
LOC105161854, LOC105161869, LOC105161907, LOC105161916, LOC105161917, LOC105161927, LOC105161946, LOC105161965, LOC105162008, LOC105162139, LOC105162158, LOC105162398, LOC105162440, LOC105162472, LOC105162484, LOC105162509, LOC105162551, LOC105162566, LOC105162599, LOC105162675, LOC105162713, LOC105162763, LOC105162903, LOC105162904, LOC105162971,
LOC105162998, LOC105162999, LOC105163039, LOC105163053, LOC105163113, LOC105163145, LOC105163228, LOC105163271, LOC105163272, LOC105163290, LOC105163333, LOC105163353, LOC105163358, LOC105163360, LOC105163362, LOC105163384, LOC105163411, LOC105163447, LOC105163477, LOC105163586, LOC105163626, LOC105163667, LOC105163686, LOC105163687, LOC105163751,
LOC105163789, LOC105163808, LOC105163855, LOC105164002, LOC105164134, LOC105164249, LOC105164255, LOC105164277, LOC105164290, LOC105164487, LOC105164495, LOC105164510, LOC105164516, LOC105164643, LOC105164645, LOC105164734, LOC105164824, LOC105164825, LOC105164904, LOC105164911, LOC105164947, LOC105165049, LOC105165085, LOC105165097, LOC105165139,
LOC105165151, LOC105165180, LOC105165267, LOC105165301, LOC105165406, LOC105165409, LOC105165452, LOC105165509, LOC105165516, LOC105165594, LOC105165676, LOC105165689, LOC105165783, LOC105165843, LOC105165853, LOC105165863, LOC105165879, LOC105165987, LOC105166056, LOC105166167, LOC105166202, LOC105166232, LOC105166235, LOC105166240, LOC105166293,
LOC105166323, LOC105166408, LOC105166506, LOC105166508, LOC105166583, LOC105166602, LOC105166636, LOC105166640, LOC105166645, LOC105166648, LOC105166697, LOC105166814, LOC105166835, LOC105166907, LOC105167024, LOC105167038, LOC105167065, LOC105167104, LOC105167198, LOC105167205, LOC105167216, LOC105167217, LOC105167266, LOC105167267, LOC105167436,
LOC105167450, LOC105167523, LOC105167577, LOC105167578, LOC105167626, LOC105167640, LOC105167800, LOC105167854, LOC105167981, LOC105168001, LOC105168112, LOC105168197, LOC105168213, LOC105168215, LOC105168256, LOC105168327, LOC105168360, LOC105168376, LOC105168378, LOC105168410, LOC105168573, LOC105168575, LOC105168594, LOC105168604, LOC105168744,
LOC105168756, LOC105168795, LOC105168812, LOC105168815, LOC105168970, LOC105169024, LOC105169118, LOC105169137, LOC105169214, LOC105169341, LOC105169346, LOC105169373, LOC105169396, LOC105169415, LOC105169424, LOC105169425, LOC105169504, LOC105169506, LOC105169540, LOC105169741, LOC105169769, LOC105169790, LOC105169883, LOC105169915, LOC105169981,
LOC105170063, LOC105170069, LOC105170092, LOC105170104, LOC105170142, LOC105170144, LOC105170258, LOC105170263, LOC105170299, LOC105170477, LOC105170541, LOC105170618, LOC105170626, LOC105170725, LOC105170786, LOC105170810, LOC105170890, LOC105170919, LOC105170939, LOC105170997, LOC105170998, LOC105171005, LOC105171030, LOC105171063, LOC105171089,
LOC105171153, LOC105171166, LOC105171168, LOC105171270, LOC105171310, LOC105171314, LOC105171385, LOC105171423, LOC105171721, LOC105171759, LOC105171762, LOC105171804, LOC105172020, LOC105172074, LOC105172105, LOC105172223, LOC105172392, LOC105172438, LOC105172459, LOC105172473, LOC105172550, LOC105172701, LOC105172706, LOC105172727, LOC105172741,
LOC105172840, LOC105172943, LOC105173024, LOC105173049, LOC105173085, LOC105173280, LOC105173375, LOC105173391, LOC105173461, LOC105173590, LOC105173626, LOC105173675, LOC105173680, LOC105173685, LOC105173842, LOC105173863, LOC105173887, LOC105173952, LOC105173984, LOC105174053, LOC105174074, LOC105174124, LOC105174139, LOC105174159, LOC105174164,
LOC105174245, LOC105174247, LOC105174351, LOC105174409, LOC105174442, LOC105174572, LOC105174622, LOC105174645, LOC105174665, LOC105174724, LOC105174816, LOC105174817, LOC105174876, LOC105174992, LOC105175001, LOC105175098, LOC105175147, LOC105175152, LOC105175170, LOC105175332, LOC105175359, LOC105175447, LOC105175900, LOC105175902, LOC105175948,
LOC105176000, LOC105176009, LOC105176072, LOC105176088, LOC105176163, LOC105176271, LOC105176275, LOC105176295, LOC105176321, LOC105176328, LOC105176334, LOC105176335, LOC105176725, LOC105176744, LOC105176792, LOC105176933, LOC105176960, LOC105176987, LOC105176995, LOC105177057, LOC105177091, LOC105177237, LOC105177342, LOC105177366, LOC105177391,
LOC105177419, LOC105177447, LOC105177504, LOC105177522, LOC105177601, LOC105177622, LOC105177653, LOC105177758, LOC105177817, LOC105177947, LOC105178056, LOC105178081, LOC105178085, LOC105178337, LOC105178400, LOC105178430, LOC105178559, LOC105178599, LOC105178718, LOC105178835, LOC105178841, LOC105178901, LOC105178920, LOC105178926, LOC105178997,
LOC105179084, LOC105179209, LOC105179239, LOC105179248, LOC105179272, LOC105179346, LOC105179397, LOC105179440, LOC105179555, LOC105179693, LOC105179701, LOC105179774, LOC105179836, LOC105179838, LOC105179839, LOC105180068, LOC105180241, LOC105180251, rrn16, rrn23, tRNA-fM, TRNAI-AAU, TRNAK-UUU, TRNAL-UAA, TRNAL-UAG,
TRNAQ-CUG, TRNAQ-UUG, TRNAR-ACG, TRNAR-CCU, TRNAR-UCU, TRNAS-AGA, TRNAT-CGU, TRNAT-UGU, TRNAV-AAC, TRNAV-CAC

Regulon: LOC105174898 targets
Product: ethylene-responsive transcription factor 3
